# Predicted complex FLOT2-RGS3-SEPTIN4-SEPTIN6
Organism: Homo sapiens
Complex Portal accession: CPX-26082

Components:
SEPTIN4 (Septin-4, UniProt O43236)
RGS3 (Regulator of G protein signaling 3, UniProt P49796)
SEPTIN6 (Septin-6, UniProt Q14141)
FLOT2 (Flotillin-2, UniProt Q14254)

Evidence: machine learning method evidence used in automatic assertion (ECO:0008004)